Valine, leucine and isoleucine degradation in Soonwooa buanensis DSM 22323
Subsystem of EMBL GEMs Soonwooa buanensis DSM 22323, a genome-scale metabolic model of Soonwooa buanensis DSM 22323. It holds 5 reactions and 3 genes.
The model file names no subsystems; reactions are grouped by the subsystem or pathway that their identifiers have in BiGG, VMH, KEGG or MetaCyc, so a group may be only a fragment of its pathway.

1. 3-hydroxyacyl-CoA dehydratase (3-hydroxyisobutyryl-CoA) (mitochondria), EC 4.2.1.17
   H2O + 2-Methylprop-2-enoyl-CoA => (S)-3-Hydroxyisobutyryl-CoA  (cytosol)

2. 2 Methylprop 2 enoyl CoA  2 Methylbut 2 enoyl CoA, EC 4.2.1.17
   H2O + Trans-2-Methylbut-2-enoyl-CoA <=> (S)-3-Hydroxy-2-methylbutyryl-CoA  (cytosol)
   Genes: WP_079666704.1

3. 3 hydroxyacyl CoA dehydrogenase  2 Methylacetoacetyl CoA, EC 1.1.1.35
   Nicotinamide adenine dinucleotide + (S)-3-Hydroxy-2-methylbutyryl-CoA <=> H+ + Nicotinamide adenine dinucleotide - reduced + 2-Methyl-3-acetoacetyl-CoA  (cytosol)
   Genes: WP_079665381.1

4. 2-Methylacetyl-CoA thiolase, EC 2.3.1.9
   Coenzyme A + 2-Methyl-3-acetoacetyl-CoA => Acetyl-CoA + Propanoyl-CoA  (cytosol)
   Genes: WP_079665383.1

5. 2-oxoisovalerate dehydrogenase (acylating; 3-methyl-2-oxopentanoate), EC 1.2.1.25
   (S)-3-Methyl-2-oxopentanoate + Coenzyme A + Nicotinamide adenine dinucleotide => CO2 + Nicotinamide adenine dinucleotide - reduced + 2-Methylbutanoyl-CoA  (cytosol)